Organism: Homo sapiens

Components:
ATP9B (Probable phospholipid-transporting ATPase IIB, UniProt O43861)
TSPAN8 (Tetraspanin-8, UniProt P19075)
MGAT2 (Alpha-1,6-mannosyl-glycoprotein 2-beta-N-acetylglucosaminyltransferase, UniProt Q10469)
SLC25A52 (Mitochondrial nicotinamide adenine dinucleotide transporter SLC25A52, UniProt Q3SY17)
SNX19 (Sorting nexin-19, UniProt Q92543)
NSUN5 (28S rRNA (cytosine-C(5))-methyltransferase, UniProt Q96P11)
SLC30A3 (Probable proton-coupled zinc antiporter SLC30A3, UniProt Q99726)

hu.MAP: huMAP3_03442.1
Evidence: machine learning method evidence used in automatic assertion (ECO:0008004)

Complex: Predicted complex ATP9B-MGAT2-NSUN5-SLC25A52 and others
Complex Portal accession: CPX-18363